Organism: Candidatus Falkowbacteria bacterium, genome GCA_016699775.1 (Other_Bacteria); 1 of 6 orthologous groups of one pathway present.

- PpsA, Phosphoenolpyruvate synthase/pyruvate phosphate dikinase (COG0574; EC 2.7.9.1;EC 2.7.9.2): IPN41_04090 (QQS60269.1, 791 aa)
Not found in this genome: PckA (COG1866), PckG (COG1274), Fbp (COG0158), FbpC (COG3855), SuhB (COG0483)

Pathway or system: Gluconeogenesis.
